A KEGG organism pathway
Organism: Pyxidicoccus parkwayensis (Prokaryotes > Bacteria > Myxococcota > Pyxidicoccus)
The steps and any description are KEGG's general ones. This genome's genes are matched to them by orthology.
Only part of this genome's gene assignments is listed here.

## Reaction sequence 1
1. 3-Phospho-D-glycerate <=> 3-Phosphonooxypyruvate. 3-Phospho-D-glycerate + NAD+ <=> 3-Phosphonooxypyruvate + NADH + H+ (R01513, EC 1.1.1.95). Catalysed by D-3-phosphoglycerate dehydrogenase / 2-oxoglutarate reductase: serA (JY651_49675).
2. 3-Phosphonooxypyruvate <=> O-Phospho-L-serine. O-Phospho-L-serine + 2-Oxoglutarate <=> 3-Phosphonooxypyruvate + L-Glutamate (R04173, EC 2.6.1.52). Catalysed by phosphoserine aminotransferase: serC (JY651_06980).
3. O-Phospho-L-serine => L-Serine. O-Phospho-L-serine + H2O <=> L-Serine + Orthophosphate (R00582, EC 3.1.3.3). Catalysed by phosphoserine phosphatase: serB (JY651_33490).

## Reaction sequence 2
1. Glycine + Lipoylprotein <=> [Protein]-S8-aminomethyldihydrolipoyllysine + CO2 (R03425, EC 1.4.4.2). Catalysed by glycine cleavage system P protein (glycine dehydrogenase): gcvP (JY651_21460).
2. [Protein]-S8-aminomethyldihydrolipoyllysine + Tetrahydrofolate <=> Dihydrolipoylprotein + 5,10-Methylenetetrahydrofolate + Ammonia (R04125, EC 2.1.2.10). Catalysed by glycine cleavage system T protein (aminomethyltransferase): gcvT (JY651_21470).
3. Dihydrolipoylprotein => Lipoylprotein. Dihydrolipoylprotein + NAD+ <=> Lipoylprotein + NADH + H+ (R03815, EC 1.8.1.4). Catalysed by dihydrolipoyl dehydrogenase: lpdA (JY651_11340).
4. From the substrate of step 2: Glycine + Tetrahydrofolate => Ammonia + 5,10-Methylenetetrahydrofolate. Glycine + Tetrahydrofolate + NAD+ <=> 5,10-Methylenetetrahydrofolate + Ammonia + CO2 + NADH + H+ (R01221, EC 1.4.1.27). Catalysed by glycine cleavage system P protein (glycine dehydrogenase): gcvP; dihydrolipoyl dehydrogenase: lpdA; glycine cleavage system T protein (aminomethyltransferase): gcvT; glycine cleavage system H protein: gcvH (JY651_21465).

## Reaction sequence 3 (genes listed for only part of it)
1. L-Aspartate => 4-Phospho-L-aspartate. ATP + L-Aspartate <=> ADP + 4-Phospho-L-aspartate (R00480, EC 2.7.2.4). Catalysed by aspartate kinase: JY651_17395; bifunctional aspartokinase / homoserine dehydrogenase 1: thrA (JY651_26625), thrA (JY651_34210).
2. 4-Phospho-L-aspartate => L-Aspartate 4-semialdehyde. Reaction R02291.
3. L-Aspartate 4-semialdehyde <=> L-Homoserine. L-Homoserine + NAD+ <=> L-Aspartate 4-semialdehyde + NADH + H+ (R01773, EC 1.1.1.3). Catalysed by bifunctional aspartokinase / homoserine dehydrogenase 1: thrA. Alternatively: L-Homoserine + NADP+ <=> L-Aspartate 4-semialdehyde + NADPH + H+ (R01775, EC 1.1.1.3). Catalysed by bifunctional aspartokinase / homoserine dehydrogenase 1: thrA.
4. L-Homoserine => O-Phospho-L-homoserine. Reaction R01771.
5. O-Phospho-L-homoserine => L-Threonine. O-Phospho-L-homoserine + H2O <=> L-Threonine + Orthophosphate (R01466, EC 4.2.3.1). Catalysed by threonine synthase: JY651_05350.

## Further reactions
L-Threonine <=> Glycine. L-Threonine <=> Glycine + Acetaldehyde (R00751, EC 4.1.2.48). Catalysed by threonine aldolase: ltaE (JY651_31290).
Glycine <=> L-Allothreonine. L-Allothreonine <=> Glycine + Acetaldehyde (R06171, EC 4.1.2.48). Catalysed by threonine aldolase: ltaE.
L-Allothreonine => L-2-Amino-3-oxobutanoic acid. L-Allothreonine + NADP+ <=> L-2-Amino-3-oxobutanoic acid + NADPH + H+ (R10851, EC 1.1.1.381). Catalysed by 3-hydroxy acid dehydrogenase / malonic semialdehyde reductase: JY651_45530.
2-Phospho-D-glycerate <=> 3-Phospho-D-glycerate (R01518, EC 5.4.2.12). Catalysed by 2,3-bisphosphoglycerate-independent phosphoglycerate mutase: JY651_32615.

This pathway is Glycine, serine and threonine metabolism - Pyxidicoccus parkwayensis.
KEGG pathway ppak00260
Class: Metabolism > Amino acid metabolism

## Modules complete in this genome
Serine biosynthesis, glycerate-3P => serine (M00020)
Glycine cleavage system (M00621)
